Pentose phosphate pathway in Leucothrix arctica

Class: Carbohydrate degradation. Proteins placed by automatic annotation (unreviewed entries).

Sub-pathway: D-ribose 5-phosphate from D-ribulose 5-phosphate (non-oxidative stage)
Step 1 of 1: ribose-5-phosphate isomerase (EC 5.3.1.6). Genes: rpiA (DKT75_08895, A0A317CH26)
  aldehydo-D-ribose 5-phosphate = D-ribulose 5-phosphate [RHEA:14657]

Sub-pathway: D-glyceraldehyde 3-phosphate and beta-D-fructose 6-phosphate from D-ribose 5-phosphate and D-xylulose 5-phosphate (non-oxidative stage)
Step 2 of 3: transaldolase (EC 2.2.1.2). Genes: tal (DKT75_00155, A0A317CMG5)
  D-sedoheptulose 7-phosphate + D-glyceraldehyde 3-phosphate = D-erythrose 4-phosphate + beta-D-fructose 6-phosphate [RHEA:17053]

Sub-pathway: D-ribulose 5-phosphate from D-glucose 6-phosphate (oxidative stage)
Step 1 of 3: glucose-6-phosphate dehydrogenase (NADP(+)) (EC 1.1.1.49); glucose-6-phosphate dehydrogenase [NAD(P)(+)] (EC 1.1.1.363). Genes: zwf (DKT75_21595, A0A317C3U8)
  D-glucose 6-phosphate + NADP(+) = 6-phospho-D-glucono-1,5-lactone + NADPH + H(+) [RHEA:15841]
Step 2 of 3: 6-phosphogluconolactonase (EC 3.1.1.31). Genes: pgl (DKT75_17725, A0A317C7X0)
  6-phospho-D-glucono-1,5-lactone + H2O = 6-phospho-D-gluconate + H(+) [RHEA:12556]
Step 3 of 3: phosphogluconate dehydrogenase (NADP(+)-dependent, decarboxylating) (EC 1.1.1.44). Genes: DKT75_13980 (A0A317C941)
  6-phospho-D-gluconate + NADP(+) = D-ribulose 5-phosphate + CO2 + NADPH [RHEA:10116]
